Organism: Propionibacterium ruminifibrarum. Proteins placed by automatic annotation (unreviewed entries).

Sub-pathway: L-cysteine from L-serine
Step 1 of 2: serine O-acetyltransferase (EC 2.3.1.30). Genes: PROPJV5_1428 (A0A375I335)
  L-serine + acetyl-CoA = O-acetyl-L-serine + CoA [RHEA:24560]

Pathway: L-cysteine biosynthesis (amino-acid biosynthesis) in Propionibacterium ruminifibrarum.
